Peptidoglycan biosynthesis - Methylophilus sp. TWE2
KEGG pathway meu00550
Organism: Methylophilus sp. TWE2 (Prokaryotes > Bacteria > Betaproteobacteria > Methylophilus)
Derived from the reference map by orthology, which does not show that the pathway is active here.
Class: Metabolism > Glycan biosynthesis and metabolism

[Reactions]
* UDP-N-acetyl-alpha-D-glucosamine => UDP-N-acetyl-3-(1-carboxyvinyl)-D-glucosamine. Phosphoenolpyruvate + UDP-N-acetyl-alpha-D-glucosamine <=> UDP-N-acetyl-3-(1-carboxyvinyl)-D-glucosamine + Orthophosphate (R00660, EC 2.5.1.7). Catalysed by UDP-N-acetylglucosamine 1-carboxyvinyltransferase: ACJ67_02400.
* UDP-N-acetyl-3-(1-carboxyvinyl)-D-glucosamine => UDP-N-acetylmuramate. UDP-N-acetylmuramate + NAD+ <=> UDP-N-acetyl-3-(1-carboxyvinyl)-D-glucosamine + NADH + H+ (R03191, EC 1.3.1.98). Catalysed by UDP-N-acetylmuramate dehydrogenase: ACJ67_12500.
* UDP-N-acetylmuramate => UDP-N-acetylmuramoyl-L-alanine. ATP + UDP-N-acetylmuramate + L-Alanine <=> ADP + Orthophosphate + UDP-N-acetylmuramoyl-L-alanine (R03193, EC 6.3.2.8). Catalysed by UDP-N-acetylmuramate--alanine ligase: murC (ACJ67_12505).
* UDP-N-acetylmuramoyl-L-alanine => UDP-N-acetylmuramoyl-L-alanyl-D-glutamate. ATP + UDP-N-acetylmuramoyl-L-alanine + D-Glutamate <=> ADP + Orthophosphate + UDP-N-acetylmuramoyl-L-alanyl-D-glutamate (R02783, EC 6.3.2.9). Catalysed by UDP-N-acetylmuramoylalanine--D-glutamate ligase: murD (ACJ67_12520).
* UDP-N-acetylmuramoyl-L-alanyl-gamma-D-glutamyl-L-lysine + D-Alanyl-D-alanine => UDPMurNAc(oyl-L-Ala-D-gamma-Glu-L-Lys-D-Ala-D-Ala). ATP + UDP-N-acetylmuramoyl-L-alanyl-gamma-D-glutamyl-L-lysine + D-Alanyl-D-alanine <=> ADP + Orthophosphate + UDPMurNAc(oyl-L-Ala-D-gamma-Glu-L-Lys-D-Ala-D-Ala) (R04573, EC 6.3.2.10). Catalysed by UDP-N-acetylmuramoyl-tripeptide--D-alanyl-D-alanine ligase: ACJ67_12530.
* UDPMurNAc(oyl-L-Ala-D-gamma-Glu-L-Lys-D-Ala-D-Ala) + di-trans,poly-cis-Undecaprenyl phosphate => MurAc(oyl-L-Ala-D-gamma-Glu-L-Lys-D-Ala-D-Ala)-diphospho-undecaprenol. UDPMurNAc(oyl-L-Ala-D-gamma-Glu-L-Lys-D-Ala-D-Ala) + di-trans,poly-cis-Undecaprenyl phosphate <=> UMP + MurAc(oyl-L-Ala-D-gamma-Glu-L-Lys-D-Ala-D-Ala)-diphospho-undecaprenol (R05629, EC 2.7.8.13). Catalysed by phospho-N-acetylmuramoyl-pentapeptide-transferase: ACJ67_12525.
* MurAc(oyl-L-Ala-D-gamma-Glu-L-Lys-D-Ala-D-Ala)-diphospho-undecaprenol => Undecaprenyl-diphospho-N-acetylmuramoyl-(N-acetylglucosamine)-L-alanyl-gamma-D-glutamyl-L-lysyl-D-alanyl-D-alanine. MurAc(oyl-L-Ala-D-gamma-Glu-L-Lys-D-Ala-D-Ala)-diphospho-undecaprenol + UDP-N-acetyl-alpha-D-glucosamine <=> Undecaprenyl-diphospho-N-acetylmuramoyl-(N-acetylglucosamine)-L-alanyl-gamma-D-glutamyl-L-lysyl-D-alanyl-D-alanine + UDP (R05662, EC 2.4.1.227). Catalysed by UDP-N-acetylglucosamine--N-acetylmuramyl-(pentapeptide) pyrophosphoryl-undecaprenol N-acetylglucosamine transferase: ACJ67_12510.
* UDP-N-acetylmuramoyl-L-alanyl-D-glutamate => UDP-N-acetylmuramoyl-L-alanyl-gamma-D-glutamyl-meso-2,6-diaminopimelate. ATP + UDP-N-acetylmuramoyl-L-alanyl-D-glutamate + meso-2,6-Diaminoheptanedioate <=> ADP + Orthophosphate + UDP-N-acetylmuramoyl-L-alanyl-gamma-D-glutamyl-meso-2,6-diaminopimelate (R02788, EC 6.3.2.13). Catalysed by UDP-N-acetylmuramoyl-L-alanyl-D-glutamate--2,6-diaminopimelate ligase: ACJ67_12535.
* UDP-N-acetylmuramoyl-L-alanyl-gamma-D-glutamyl-meso-2,6-diaminopimelate + D-Alanyl-D-alanine => UDP-N-acetylmuramoyl-L-alanyl-D-glutamyl-6-carboxy-L-lysyl-D-alanyl-D-alanine. ATP + UDP-N-acetylmuramoyl-L-alanyl-gamma-D-glutamyl-meso-2,6-diaminopimelate + D-Alanyl-D-alanine <=> ADP + Orthophosphate + UDP-N-acetylmuramoyl-L-alanyl-D-glutamyl-6-carboxy-L-lysyl-D-alanyl-D-alanine (R04617, EC 6.3.2.10). Catalysed by UDP-N-acetylmuramoyl-tripeptide--D-alanyl-D-alanine ligase: ACJ67_12530.
* UDP-N-acetylmuramoyl-L-alanyl-D-glutamyl-6-carboxy-L-lysyl-D-alanyl-D-alanine + di-trans,poly-cis-Undecaprenyl phosphate => Undecaprenyl-diphospho-N-acetylmuramoyl-L-alanyl-D-glutamyl-meso-2,6-diaminopimeloyl-D-alanyl-D-alanine. UDP-N-acetylmuramoyl-L-alanyl-D-glutamyl-6-carboxy-L-lysyl-D-alanyl-D-alanine + di-trans,poly-cis-Undecaprenyl phosphate <=> UMP + Undecaprenyl-diphospho-N-acetylmuramoyl-L-alanyl-D-glutamyl-meso-2,6-diaminopimeloyl-D-alanyl-D-alanine (R05630, EC 2.7.8.13). Catalysed by phospho-N-acetylmuramoyl-pentapeptide-transferase: ACJ67_12525.
* Undecaprenyl-diphospho-N-acetylmuramoyl-L-alanyl-D-glutamyl-meso-2,6-diaminopimeloyl-D-alanyl-D-alanine => Undecaprenyl-diphospho-N-acetylmuramoyl-(N-acetylglucosamine)-L-alanyl-D-glutamyl-meso-2,6-diaminopimeloyl-D-alanyl-D-alanine. Undecaprenyl-diphospho-N-acetylmuramoyl-L-alanyl-D-glutamyl-meso-2,6-diaminopimeloyl-D-alanyl-D-alanine + UDP-N-acetyl-alpha-D-glucosamine <=> Undecaprenyl-diphospho-N-acetylmuramoyl-(N-acetylglucosamine)-L-alanyl-D-glutamyl-meso-2,6-diaminopimeloyl-D-alanyl-D-alanine + UDP (R05032, EC 2.4.1.227). Catalysed by UDP-N-acetylglucosamine--N-acetylmuramyl-(pentapeptide) pyrophosphoryl-undecaprenol N-acetylglucosamine transferase: ACJ67_12510.
* UDP-N-acetyl-3-(1-carboxyvinyl)-D-glucosamine => UDP-N-acetylmuramate. UDP-N-acetylmuramate + NADP+ <=> UDP-N-acetyl-3-(1-carboxyvinyl)-D-glucosamine + NADPH + H+ (R03192, EC 1.3.1.98). Catalysed by UDP-N-acetylmuramate dehydrogenase: ACJ67_12500.
* D-Alanine <=> D-Alanyl-D-alanine. ATP + 2 D-Alanine <=> ADP + Orthophosphate + D-Alanyl-D-alanine (R01150, EC 6.3.2.4). Catalysed by D-alanine-D-alanine ligase: ACJ67_12495.
* trans,trans-Farnesyl diphosphate => di-trans,poly-cis-Undecaprenyl diphosphate. trans,trans-Farnesyl diphosphate + 8 Isopentenyl diphosphate <=> di-trans,poly-cis-Undecaprenyl diphosphate + 8 Diphosphate (R06447, EC 2.5.1.31). Catalysed by undecaprenyl diphosphate synthase: ACJ67_05850.
* di-trans,poly-cis-Undecaprenyl diphosphate => di-trans,poly-cis-Undecaprenyl phosphate. di-trans,poly-cis-Undecaprenyl diphosphate + H2O <=> di-trans,poly-cis-Undecaprenyl phosphate + Orthophosphate (R05627, EC 3.6.1.27). Catalysed by undecaprenyl-diphosphatase: ACJ67_14075; undecaprenyl-diphosphatase: ACJ67_05625.

[Other genes on the map]
* ACJ67_14015: peptidoglycan transglycosylase [K03814; EC 2.4.99.28]
* ACJ67_00910: penicillin-binding protein 1A [K05366; EC 2.4.99.28, 3.4.16.4]
* ACJ67_12515: cell division protein FtsW [K03588; EC 2.4.99.28]
* ACJ67_00560: ADP-ribosylglycohydrolase [K05837; EC 2.4.99.28]
* ACJ67_00565: penicillin-binding protein [K05515; EC 3.4.16.4]
* ACJ67_12540: cell division protein [K03587; EC 3.4.16.4]
* ACJ67_00550: cytochrome C550 [K07258; EC 3.4.16.4]
* ACJ67_12060: D-alanyl-D-alanine carboxypeptidase [K07259; EC 3.4.16.4, 3.4.21.-]
